Organism: Utricularia gibba
Source: MapMan bin assignment (PLAZA 5.0)

Synthase (2):
unitig_52.g17098, unitig_62.g23761

MapMan bin: Amino acid metabolism > biosynthesis > aspartate family > aspartate-derived amino acids > threonine
Identifier: 4.1.2.2.7
Parent bin: Amino acid metabolism > biosynthesis > aspartate family > aspartate-derived amino acids
Child terms with annotated genes: Amino acid metabolism > biosynthesis > aspartate family > aspartate-derived amino acids > threonine > threonine synthase (2)
